Alanine and aspartate metabolism in Enterococcus faecalis ERR1203931
Subsystem of AGORA2 Enterococcus faecalis ERR1203931, a genome-scale metabolic model of Enterococcus faecalis ERR1203931, version 2.01. It holds 5 reactions and 6 genes.

1. Alanine glyoxylate aminotransferase (irreversible) (AGTi), EC 2.6.1.44
   L-alanine + glyoxylate => Glycine + Pyruvate  (cytosol)
   Genes: ERR1203931.contigs.RAST.CDS.762 and ERR1203931.contigs.RAST.CDS.762
   MetaNetX MNXR574

2. Alanine Racemase (ALAR), EC 5.1.1.1
   L-alanine <=> D-alanine  (cytosol)
   Genes: ERR1203931.contigs.RAST.CDS.2139
   Rhea 20252; KEGG R00401; MetaNetX MNXR95693

3. D-alanine--D-alanine ligase (EC 6.3.2.4) (ALAALA)
   2 D-alanine + ATP => ADP + D-Alanyl-D-alanine + H+ + phosphate  (cytosol)
   MetaNetX MNXR614

4. L-Asparagine Amidohydrolase / Cyanoamino Acid Metabolism / Nitrogen Metabolism Ec:3.5.1.1 Ec:3.5.1.38 (r0127)
   L-asparagine + H2O => L-aspartate + Ammonium  (cytosol)
   Genes: ERR1203931.contigs.RAST.CDS.1524
   MetaNetX MNXR81754

5. Aspartate Transaminase (ASPTA), EC 2.6.1.1
   2-Oxoglutarate + L-aspartate <=> L-glutamate + Oxaloacetate  (cytosol)
   Genes: ERR1203931.contigs.RAST.CDS.612 or ERR1203931.contigs.RAST.CDS.2098 or ERR1203931.contigs.RAST.CDS.2236
   Rhea 21827; KEGG R00355; MetaNetX MNXR96079